Organism: Naasia aerilata NBRC 108725, genome GCF_030296595.1 (Actinomycetota); 1 of 7 orthologous groups of one pathway present.

- DotG, Type IVB secretion/DNA transfer system protein DotG/IcmE, contains pentapeptide repeats (COG1357): QUE51_RS12245 (WP_286276662.1, 279 aa)
Not found in this genome: DotC (COG6034), DotD (COG6035), DotE (COG6036), DotF (COG6037), DotH (COG6038), DotN (COG6039)

Pathway or system: Type IVB secretion/DNA transfer system.
